Organism: Sequoiadendron giganteum
Source: MapMan bin assignment (PLAZA 5.0)

Alanine (1):
SEGI_18825

Acids (10):
SEGI_00669, SEGI_04002, SEGI_04997, SEGI_10085, SEGI_15241, SEGI_17803, SEGI_19785, SEGI_24799, SEGI_30716, SEGI_32008

MapMan bin: Amino acid metabolism > biosynthesis > pyruvate family
Identifier: 4.1.3
Parent bin: Amino acid metabolism > biosynthesis
Child terms with annotated genes: Amino acid metabolism > biosynthesis > pyruvate family > alanine (1); Amino acid metabolism > biosynthesis > pyruvate family > pyruvate-derived amino acids (10)
